Acylcarnitine (5Z)-7-[(1R,2R,3R,5S)-3,5-dihydroxy-2-[(1E,3S,5Z)-3-hydroxyocta-1,5-dien-1-yl]cyclopentyl]hept-5-enoylcarnitine (SMP0123537, PW124993)

Organism: Homo sapiens
Category: Metabolic

Description:
(5Z)-7-[(1R,2R,3R,5S)-3,5-dihydroxy-2-[(1E,3S,5Z)-3-hydroxyocta-1,5-dien-1-yl]cyclopentyl]hept-5-enoylcarnitine is an acylcarnitine. The general role of acylcarnitines is to transport acyl-groups, organic acids and fatty acids, from the cytoplasm into the mitochondria so that they can be broken down to produce energy. As part of this process, (5Z)-7-[(1R,2R,3R,5S)-3,5-dihydroxy-2-[(1E,3S,5Z)-3-hydroxyocta-1,5-dien-1-yl]cyclopentyl]hept-5-enoic acid is first transported into the cell via the long-chain fatty acid transport protein 1 (FATP1). Once inside the cell it undergoes a reaction to form an acyl-CoA derivative called (5Z)-7-[(1R,2R,3R,5S)-3,5-dihydroxy-2-[(1E,3S,5Z)-3-hydroxyocta-1,5-dien-1-yl]cyclopentyl]hept-5-enoyl-CoA. This reaction is facilitated by the long-chain fatty-acid CoA ligase 1 protein, which adds a CoA moiety to appropriate acyl groups. Many acyl-CoA groups will then further react with other zwitterionic compounds such as carnitine (to form acylcarnitines) and amino acids (to form acyl amides). The carnitine needed to form acylcarnitines inside the cell is transported into the cell by the organic cation/carnitine transporter 2. In forming an acylcarnitine derivative, (5Z)-7-[(1R,2R,3R,5S)-3,5-dihydroxy-2-[(1E,3S,5Z)-3-hydroxyocta-1,5-dien-1-yl]cyclopentyl]hept-5-enoyl-CoA reacts with L-carnitine to form (5Z)-7-[(1R,2R,3R,5S)-3,5-dihydroxy-2-[(1E,3S,5Z)-3-hydroxyocta-1,5-dien-1-yl]cyclopentyl]hept-5-enoylcarnitine. This reaction is catalyzed by carnitine O-palmitoyltransferase. This enzyme resides in the mitochondrial outer membrane. While this reaction takes place, the (5Z)-7-[(1R,2R,3R,5S)-3,5-dihydroxy-2-[(1E,3S,5Z)-3-hydroxyocta-1,5-dien-1-yl]cyclopentyl]hept-5-enoylcarnitine is moved into the mitochondrial intermembrane space. Following the reaction, the newly synthesized acylcarnitine is transported into the mitochondrial matrix by a mitochondrial carnitine/acylcarnitine carrier protein found in the mitochondrial inner membrane. Once in the matrix, (5Z)-7-[(1R,2R,3R,5S)-3,5-dihydroxy-2-[(1E,3S,5Z)-3-hydroxyocta-1,5-dien-1-yl]cyclopentyl]hept-5-enoylcarnitine can react with the carnitine O-palmitoyltransferase 2 enzyme found in the mitochondrial inner membrane to once again form (5Z)-7-[(1R,2R,3R,5S)-3,5-dihydroxy-2-[(1E,3S,5Z)-3-hydroxyocta-1,5-dien-1-yl]cyclopentyl]hept-5-enoyl-CoA and L-carnitine. (5Z)-7-[(1R,2R,3R,5S)-3,5-dihydroxy-2-[(1E,3S,5Z)-3-hydroxyocta-1,5-dien-1-yl]cyclopentyl]hept-5-enoyl-CoA then enters into the mitochondrial beta-oxidation pathway to form aceytl-CoA. Acetyl-CoA can go on to enter the TCA cycle, or it can react with L-carnitine to form L-acetylcarnitine in a reaction catalyzed by Carnitine O-acetyltransferase. This reaction can occur in both directions, and L-acetylcarnitine and CoA can react to form acetyl-CoA and L-carnitine in certain circumstances. Finally, acetyl-CoA in the cytosol can be catalyzed by acetyl-CoA carboxylase 1 to form malonyl-CoA, which inhibits the action of carnitine O-palmitoyltransferase 1, thereby preventing (5Z)-7-[(1R,2R,3R,5S)-3,5-dihydroxy-2-[(1E,3S,5Z)-3-hydroxyocta-1,5-dien-1-yl]cyclopentyl]hept-5-enoylcarnitine from forming and thereby preventing it from being transported into the mitochondria.

Reactions among these elements:
1. Malonyl-CoA => Acetyl-CoA + Carbon dioxide; catalyst: Malonyl-CoA decarboxylase, mitochondrial (MLYCD)
2. Acetyl-CoA + L-Carnitine <=> L-Acetylcarnitine + Coenzyme A; catalyst: Carnitine O-acetyltransferase (CRAT)
3. L-Acetylcarnitine + L-Carnitine => Acetyl-CoA + Coenzyme A; catalyst: Carnitine O-acetyltransferase (CRAT)
4. Acetyl-CoA => Malonyl-CoA; catalyst: Acetyl-CoA carboxylase 1 (ACACA)

Proteins:
Carnitine O-palmitoyltransferase 1, liver isoform (CPT1A, P50416); Long-chain fatty acid transport protein 1 (SLC27A1, Q6PCB7); Mitochondrial carnitine/acylcarnitine carrier protein (SLC25A20, O43772); Long-chain-fatty-acid--CoA ligase 1 (ACSL1, P33121); Acetyl-CoA carboxylase 1 (ACACA, Q13085); Malonyl-CoA decarboxylase, mitochondrial (MLYCD, O95822); Carnitine O-palmitoyltransferase 2, mitochondrial (CPT2, P23786); Carnitine O-acetyltransferase (CRAT, P43155); Transporter

Genes in the diagram:
SLC22A5

Compounds and other labels in the diagram:
Acetyl-CoA; Adenosine monophosphate; Adenosine triphosphate; Biotin; Carbon dioxide; Coenzyme A; Fatty Acids; L-Acetylcarnitine; L-Carnitine; Magnesium; Malonyl-CoA; Manganese; Pyrophosphate

References:
PMID 1607358, PMID 8584017, PMID 14702039, PMID 12189492, PMID 7892212